A KEGG organism pathway
Organism: Pseudomonas asgharzadehiana (Prokaryotes > Bacteria > other Gammaproteobacteria > Pseudomonas)
Genes are placed on KEGG's reference pathway by orthology. The organism may not use every step.

[Reaction sequence 1]
1) Pyruvate => (S)-2-Acetolactate. (S)-2-Acetolactate + CO2 <=> 2 Pyruvate (R00226, EC 2.2.1.6). Catalysed by acetolactate synthase I/II/III large subunit: KSS96_11625, KSS96_24190; acetolactate synthase I/III small subunit: ilvN (KSS96_24185).
2) (S)-2-Acetolactate <=> 3-Hydroxy-3-methyl-2-oxobutanoic acid (R05071, EC 1.1.1.86). Catalysed by ketol-acid reductoisomerase: ilvC (KSS96_24180).
3) 3-Hydroxy-3-methyl-2-oxobutanoic acid <=> (R)-2,3-Dihydroxy-3-methylbutanoate. (R)-2,3-Dihydroxy-3-methylbutanoate + NADP+ <=> 3-Hydroxy-3-methyl-2-oxobutanoic acid + NADPH + H+ (R04440, EC 1.1.1.86). Catalysed by ketol-acid reductoisomerase: ilvC.
- Alternative to steps 2-3: (S)-2-Acetolactate => (R)-2,3-Dihydroxy-3-methylbutanoate. (R)-2,3-Dihydroxy-3-methylbutanoate + NADP+ <=> (S)-2-Acetolactate + NADPH + H+ (R04439, EC 1.1.1.86). Catalysed by ketol-acid reductoisomerase: ilvC.
4) (R)-2,3-Dihydroxy-3-methylbutanoate => 3-Methyl-2-oxobutanoic acid. (R)-2,3-Dihydroxy-3-methylbutanoate <=> 3-Methyl-2-oxobutanoic acid + H2O (R04441, EC 4.2.1.9). Catalysed by dihydroxy-acid dehydratase: ilvD (KSS96_27125).
5) 3-Methyl-2-oxobutanoic acid => L-Valine. L-Valine + 2-Oxoglutarate <=> 3-Methyl-2-oxobutanoic acid + L-Glutamate (R01214, EC 2.6.1.42). Catalysed by branched-chain amino acid aminotransferase: KSS96_18610.
6) New starting compound: 2-Oxobutanoate => (S)-2-Aceto-2-hydroxybutanoate. Pyruvate + 2-Oxobutanoate <=> (S)-2-Aceto-2-hydroxybutanoate + CO2 (R08648, EC 2.2.1.6). Catalysed by acetolactate synthase I/II/III large subunit: KSS96_11625, KSS96_24190; acetolactate synthase I/III small subunit: ilvN.
7) (S)-2-Aceto-2-hydroxybutanoate <=> (R)-3-Hydroxy-3-methyl-2-oxopentanoate (R05069, EC 1.1.1.86). Catalysed by ketol-acid reductoisomerase: ilvC.
8) (R)-3-Hydroxy-3-methyl-2-oxopentanoate <=> (R)-2,3-Dihydroxy-3-methylpentanoate. (R)-2,3-Dihydroxy-3-methylpentanoate + NADP+ <=> (R)-3-Hydroxy-3-methyl-2-oxopentanoate + NADPH + H+ (R05068, EC 1.1.1.86). Catalysed by ketol-acid reductoisomerase: ilvC.
9) (R)-2,3-Dihydroxy-3-methylpentanoate => (S)-3-Methyl-2-oxopentanoic acid. (R)-2,3-Dihydroxy-3-methylpentanoate <=> (S)-3-Methyl-2-oxopentanoic acid + H2O (R05070, EC 4.2.1.9). Catalysed by dihydroxy-acid dehydratase: ilvD.
10) (S)-3-Methyl-2-oxopentanoic acid => L-Isoleucine. L-Isoleucine + 2-Oxoglutarate <=> (S)-3-Methyl-2-oxopentanoic acid + L-Glutamate (R02199, EC 2.6.1.42). Catalysed by branched-chain amino acid aminotransferase: KSS96_18610.

[Reaction sequence 2]
1) 3-Methyl-2-oxobutanoic acid + Acetyl-CoA => alpha-Isopropylmalate. alpha-Isopropylmalate + CoA <=> Acetyl-CoA + 3-Methyl-2-oxobutanoic acid + H2O (R01213, EC 2.3.3.13). Catalysed by 2-isopropylmalate synthase: leuA (KSS96_23460).
2) alpha-Isopropylmalate <=> (2R,3S)-3-Isopropylmalate. alpha-Isopropylmalate <=> 2-Isopropylmaleate + H2O (R03968, EC 4.2.1.33). Catalysed by 3-isopropylmalate/(R)-2-methylmalate dehydratase large subunit: leuC (KSS96_19315), KSS96_22100, KSS96_22105, KSS96_22110; 3-isopropylmalate/(R)-2-methylmalate dehydratase small subunit: leuD (KSS96_19310). Then: (2R,3S)-3-Isopropylmalate <=> 2-Isopropylmaleate + H2O (R04001, EC 4.2.1.33). Catalysed by 3-isopropylmalate/(R)-2-methylmalate dehydratase large subunit: leuC, KSS96_22100, KSS96_22105, KSS96_22110; 3-isopropylmalate/(R)-2-methylmalate dehydratase small subunit: leuD.
3) (2R,3S)-3-Isopropylmalate => 4-Methyl-2-oxopentanoate. (2R,3S)-3-Isopropylmalate + NAD+ <=> (2S)-2-Isopropyl-3-oxosuccinate + NADH + H+ (R04426, EC 1.1.1.85). Catalysed by 3-isopropylmalate dehydrogenase: leuB (KSS96_19300). Then: 4-Methyl-2-oxopentanoate + CO2 <=> (2S)-2-Isopropyl-3-oxosuccinate (R01652). Non-enzymatic.

[Reaction sequence 3 (genes listed for only part of it)]
1) Pyruvate => (R)-2-Methylmalate. Reaction R07399. No gene is listed for this step.
2) (R)-2-Methylmalate => 2-Methylmaleate. (R)-2-Methylmalate <=> 2-Methylmaleate + H2O (R03896, EC 4.2.1.35). Catalysed by 3-isopropylmalate/(R)-2-methylmalate dehydratase large subunit: leuC, KSS96_22100, KSS96_22105, KSS96_22110; 3-isopropylmalate/(R)-2-methylmalate dehydratase small subunit: leuD.
3) 2-Methylmaleate => D-erythro-3-Methylmalate. 2-Methylmaleate + H2O <=> D-erythro-3-Methylmalate (R03898, EC 4.2.1.35). Catalysed by 3-isopropylmalate/(R)-2-methylmalate dehydratase large subunit: leuC, KSS96_22100, KSS96_22105, KSS96_22110; 3-isopropylmalate/(R)-2-methylmalate dehydratase small subunit: leuD.
4) D-erythro-3-Methylmalate => 2-Oxobutanoate. 2-Oxobutanoate + CO2 + NADH + H+ <=> D-erythro-3-Methylmalate + NAD+ (R00994, EC 1.1.1.85). Catalysed by 3-isopropylmalate dehydrogenase: leuB.

[Further reactions]
- L-Threonine => 2-Oxobutanoate. L-Threonine <=> 2-Oxobutanoate + Ammonia (R00996, EC 4.3.1.19). Catalysed by threonine dehydratase: ilvA (KSS96_16025), ilvA (KSS96_27230).
- 3-Methyl-2-oxobutanoic acid <=> L-Valine. L-Valine + Pyruvate <=> 3-Methyl-2-oxobutanoic acid + L-Alanine (R01215, EC 2.6.1.66). Catalysed by alanine-synthesizing transaminase: KSS96_09135.
- 3-Methyl-2-oxobutanoic acid => L-Valine. L-Valine + H2O + NAD+ <=> 3-Methyl-2-oxobutanoic acid + Ammonia + NADH + H+ (R01434, EC 1.4.1.9). Catalysed by leucine dehydrogenase: KSS96_05835.
- (S)-3-Methyl-2-oxopentanoic acid => L-Isoleucine. L-Isoleucine + NAD+ + H2O <=> (S)-3-Methyl-2-oxopentanoic acid + Ammonia + NADH + H+ (R02196, EC 1.4.1.9). Catalysed by leucine dehydrogenase: KSS96_05835.
- L-Leucine <=> 4-Methyl-2-oxopentanoate. L-Leucine + H2O + NAD+ <=> 4-Methyl-2-oxopentanoate + Ammonia + NADH + H+ (R01088, EC 1.4.1.9). Catalysed by leucine dehydrogenase: KSS96_05835.
- L-Leucine <=> 4-Methyl-2-oxopentanoate. L-Leucine + 2-Oxoglutarate <=> 4-Methyl-2-oxopentanoate + L-Glutamate (R01090, EC 2.6.1.42). Catalysed by branched-chain amino acid aminotransferase: KSS96_18610.

[Compounds on the reference map, across all species]
Pyruvate; Acetyl-CoA; 2-Oxobutanoate; L-Leucine; 3-Methyl-2-oxobutanoic acid; L-Valine; L-Threonine; 4-Methyl-2-oxopentanoate; L-Isoleucine; (S)-3-Methyl-2-oxopentanoic acid; 2-Methylmaleate; alpha-Isopropylmalate; (R)-2-Methylmalate; 2-Isopropylmaleate; 3-Hydroxy-3-methyl-2-oxobutanoic acid; (2S)-2-Isopropyl-3-oxosuccinate; (R)-2,3-Dihydroxy-3-methylbutanoate; (2R,3S)-3-Isopropylmalate; (S)-2-Aceto-2-hydroxybutanoate; (R)-2,3-Dihydroxy-3-methylpentanoate; (S)-2-Acetolactate; D-erythro-3-Methylmalate; (R)-3-Hydroxy-3-methyl-2-oxopentanoate

Name of this pathway: Valine, leucine and isoleucine biosynthesis - Pseudomonas asgharzadehiana
KEGG pathway pasg00290
Class: Metabolism > Amino acid metabolism

[Modules complete in this genome]
- Valine/isoleucine biosynthesis, pyruvate => valine / 2-oxobutanoate => isoleucine (M00019)
- Isoleucine biosynthesis, threonine => 2-oxobutanoate => isoleucine (M00570)
- Leucine biosynthesis, 2-oxoisovalerate => 2-oxoisocaproate (M00432)

[Related pathways]
- Glycine, serine and threonine metabolism; Valine, leucine and isoleucine degradation; Pyruvate metabolism
